Protein homeostasis > protein quality control > plastidial Hsp70 chaperone system > nucleotide exchange factor (CGE)
Prasinoderma coloniale, MapMan bin assignment (PLAZA 5.0)

Identifier: 19.1.4.3
Parent bin: Protein homeostasis > protein quality control > plastidial Hsp70 chaperone system

Genes assigned to this bin (1):
- PRCOL_00004514
